MapMan bin: Chromatin organisation > post-translational histone modification > histone acetylation > NuA4 histone acetyltransferase complex > TINTIN module > methylation reader component MRG
Species: Cardamine hirsuta
Database: MapMan bin assignment (PLAZA 5.0)
Identifier: 12.3.1.1.3.2
Parent bin: Chromatin organisation > post-translational histone modification > histone acetylation > NuA4 histone acetyltransferase complex > TINTIN module

Genes assigned to this bin (2):
- CARHR002040
- CARHR245670
